# PDGFRB
Organism: Homo sapiens
Evidence: text mining, prediction, high-throughput screens or automatic expansion of pathway diagrams; not curated as such by hand
Identifier: P09619
Protein name: Platelet-derived growth factor receptor beta

Text-mined or predicted regulation:
INSR (Insulin receptor) acts on PDGFRB [NetworKIN; PMID 17570479]
TP73 (Tumor protein p73) induces transcription of PDGFRB [ExTRI; PMID 15454570, 19952113]
FOSB+JUN complex induces transcription of PDGFRB [ExTRI; PMID 23064464]
FOSB+JUNB complex induces transcription of PDGFRB [ExTRI; PMID 23064464]
FOSB+JUND complex induces transcription of PDGFRB [ExTRI; PMID 23064464]
FOSL1+JUN complex induces transcription of PDGFRB [ExTRI; PMID 23064464]
FOSL1+JUNB complex induces transcription of PDGFRB [ExTRI; PMID 23064464]
FOSL1+JUND complex induces transcription of PDGFRB [ExTRI; PMID 23064464]
FOSL2+JUN complex induces transcription of PDGFRB [ExTRI; PMID 23064464]
FOSL2+JUNB complex induces transcription of PDGFRB [ExTRI; PMID 23064464]
FOSL2+JUND complex induces transcription of PDGFRB [ExTRI; PMID 23064464]
FOS+JUN complex induces transcription of PDGFRB [ExTRI; PMID 23064464]
FOS+JUNB complex induces transcription of PDGFRB [ExTRI; PMID 23064464]
FOS+JUND complex induces transcription of PDGFRB [ExTRI; PMID 23064464]
JUN complex induces transcription of PDGFRB [ExTRI; PMID 23064464]
JUN (Transcription factor Jun) induces transcription of PDGFRB [ENCODE-distal, ExTRI, RegNetwork, TRED, DoRothEA confidence D; PMID 23064464]
JUNB complex induces transcription of PDGFRB [ExTRI; PMID 23064464]
JUNB+JUND complex induces transcription of PDGFRB [ExTRI; PMID 23064464]
JUND (Transcription factor JunD) induces transcription of PDGFRB [ENCODE-distal, ExTRI; PMID 17325341]
JUND complex induces transcription of PDGFRB [ExTRI; PMID 23064464]
JUN+JUNB complex induces transcription of PDGFRB [ExTRI; PMID 23064464]
JUN+JUND complex induces transcription of PDGFRB [ExTRI; PMID 23064464]
NFKB1 complex induces transcription of PDGFRB [ExTRI; PMID 19763735]
NFKB1+NFKB2 complex induces transcription of PDGFRB [ExTRI; PMID 19763735]
NFKB1+REL complex induces transcription of PDGFRB [ExTRI; PMID 19763735]
NFKB1+RELA complex induces transcription of PDGFRB [ExTRI; PMID 19763735]
NFKB1+RELB complex induces transcription of PDGFRB [ExTRI; PMID 19763735]
NFKB2 complex induces transcription of PDGFRB [ExTRI; PMID 19763735]
NFKB2+REL complex induces transcription of PDGFRB [ExTRI; PMID 19763735]
NFKB2+RELA complex induces transcription of PDGFRB [ExTRI; PMID 19763735]
NFKB2+RELB complex induces transcription of PDGFRB [ExTRI; PMID 19763735]
PPARG (Peroxisome proliferator-activated receptor gamma) induces transcription of PDGFRB [GEREDB; PMID 18332871]
REL complex induces transcription of PDGFRB [ExTRI; PMID 19763735]
RELA complex induces transcription of PDGFRB [ExTRI; PMID 19763735]
RELA+RELB complex induces transcription of PDGFRB [ExTRI; PMID 19763735]
RELB complex induces transcription of PDGFRB [ExTRI; PMID 19763735]
REL+RELA complex induces transcription of PDGFRB [ExTRI; PMID 19763735]
REL+RELB complex induces transcription of PDGFRB [ExTRI; PMID 19763735]
Transcription factors without a cited paper, each regulates transcription of PDGFRB: BHLHE40, ETV4, FOXP2, MAZ, NR2F6, ZBTB7A, ZKSCAN1, ZNF92 [ReMap, DoRothEA confidence D]; CCNT2, CEBPB, E2F6, GATA2, HDAC2, HEY1, JUNB, MAX, REST, TAL1, YY1 [ENCODE-distal]; CEBPA, CTCF, EGR1, ESR1, FOS, HNF4A, STAT1, TFAP2C [PAZAR, DoRothEA confidence D]; ETS1, FLI1 [ARACNe-GTEx, RegNetwork, TRED, DoRothEA confidence D]; NR2F2, TWIST1 [ARACNe-GTEx, ReMap, DoRothEA confidence C]; PRDM14, ZNF263 [PAZAR, ReMap, DoRothEA confidence B]
Phosphorylation at Tyr579 by PTPN2 [NCI-PID; PMID 14966296, 16971512]; PTPN1 [NCI-PID; PMID 12424235]; PTPRJ [NCI-PID; PMID 10821867]
Phosphorylation at Tyr581 by PTPN2 [NCI-PID; PMID 14966296, 16971512]; PTPN1 [NCI-PID; PMID 12424235]; PTPRJ [NCI-PID; PMID 10821867]
Phosphorylation at Tyr716 by PTPN2 [NCI-PID; PMID 14966296, 16971512]; PTPRJ [NCI-PID; PMID 10821867]
Phosphorylation at Tyr740 by PTPN2 [NCI-PID; PMID 14966296, 16971512]; PTPRJ [NCI-PID; PMID 10821867]; KIT [KEA; PMID 17570479]
Phosphorylation at Tyr751 by PTPN2 [NCI-PID; PMID 14966296, 16971512]; INSR [KEA; PMID 17570479]
Phosphorylation at Tyr763 by PTPN2 [NCI-PID; PMID 14966296, 16971512]; PTPN1 [NCI-PID; PMID 12424235]; INSR [KEA; PMID 17570479]
Phosphorylation at Tyr771 by LYN [KEA; PMID 17570479]; SRC [Li2012]
Phosphorylation at Tyr775 by PTPN2 [NCI-PID; PMID 14966296, 16971512]; PTPN1 [NCI-PID; PMID 12424235]
Phosphorylation at Tyr857 by PTPN2 [NCI-PID; PMID 14966296, 16971512]; PTPN1 [NCI-PID; PMID 12424235]; INSR [KEA; PMID 17570479]
Phosphorylation at Tyr934 by SRC [REACH; PMID 19275932]
Phosphorylation at Tyr1009 by PTPN2 [NCI-PID; PMID 14966296, 16971512]; PTPN11 [REACH; PMID 30150707]; PTPRJ [NCI-PID; PMID 10821867]; NCK1 [REACH; PMID 30150707]; PDGFB [Sparser; PMID 30150707]; FYN [KEA; PMID 17570479]; INSR [KEA; PMID 17570479]; SRC [Li2012]
Phosphorylation at Tyr1021 by PDGFRA [KEA; PMID 17570479]; INSR [KEA; PMID 17570479]; PTPN12 [Reactome]